Organism: Mycolicibacterium sphagni. Proteins placed by automatic annotation (unreviewed entries).

Sub-pathway: UDP-N-acetyl-alpha-D-glucosamine from N-acetyl-alpha-D-glucosamine 1-phosphate
Step 1 of 1: UDP-N-acetylglucosamine diphosphorylase (EC 2.7.7.23); glucosamine-1-phosphate N-acetyltransferase (EC 2.3.1.157). Genes: glmU (CG716_12815, A0A255DID6)
  N-acetyl-alpha-D-glucosamine 1-phosphate + UTP + H(+) = UDP-N-acetyl-alpha-D-glucosamine + diphosphate [RHEA:13509]
  alpha-D-glucosamine 1-phosphate + acetyl-CoA = N-acetyl-alpha-D-glucosamine 1-phosphate + CoA + H(+) [RHEA:13725]

Pathway: UDP-N-acetyl-alpha-D-glucosamine biosynthesis (nucleotide-sugar biosynthesis) in Mycolicibacterium sphagni.
